RHO GTPases activate PAKs

Organism: Rattus norvegicus
Source: Reactome R-RNO-5627123

Inferred computationally, by protein orthology, from the curated human pathway; names of forms and residue numbers follow that pathway's proteins.

Part of: RHO GTPase Effectors

PMID: 8107774, 9535855, 10470034, 7559638, 19513348, 22340718, 11278486, 10975528, 11804587, 16204230, 21098037

Steps, following the curated links (steps without a link are placed after those that make their inputs):

Step 1. RAC1 and CDC42 activate PAK1
PAK1 dimer [cytosol] + Active RAC1/CDC42 [plasma membrane] → PAK1 [cytosol] + RAC1:GTP,CDC42:GTP:PAK1 [plasma membrane]
Where:
  PAK1 dimer = complex of 2 PAK1
  Active RAC1/CDC42 = any of CDC42:GTP, Rac1:GTP
  CDC42:GTP = complex of GTP, CDC42
  Rac1:GTP = complex of GTP, Rac1
  RAC1:GTP,CDC42:GTP:PAK1 = complex of PAK1, Active RAC1/CDC42
PMID: 12189515, 10496324, 12488490, 9705280, 11804587, 15548136
Followed by: step 4

Step 2. RAC1 and CDC42 activate PAK3
PAK3 dimer [cytosol] + Active RAC1/CDC42 [plasma membrane] → CDC42:GTP,RAC1:GTP:PAK3 [plasma membrane] + PAK3 [cytosol]
Where:
  PAK3 dimer = complex of 2 PAK3
  CDC42:GTP,RAC1:GTP:PAK3 = complex of PAK3, Active RAC1/CDC42
PMID: 10470034, 8107774, 9535855, 19513348, 7559638, 10975528, 11804587
Follows, from another pathway: Activation of Cdc42 (in DCC mediated attractive signaling); Activation of Rac1 (in DCC mediated attractive signaling); Activation of Rac1 by pVav1 (in CD28 dependent Vav1 pathway); Activation of Cdc42 by pVav1 (in CD28 dependent Vav1 pathway); Activation of RAC1 by the PXN:CRK complex (in PTK6 Regulates RHO GTPases, RAS GTPase and MAP kinases)
Followed by: step 4

Step 3. RAC1 and CDC42 activate PAK2
PAK2 dimer [cytosol] + Active RAC1/CDC42 [plasma membrane] → CDC42:GTP,RAC1:GTP:PAK2 [plasma membrane] + PAK2 [cytosol]
Where:
  PAK2 dimer = complex of 2 PAK2
  CDC42:GTP,RAC1:GTP:PAK2 = complex of PAK2, Active RAC1/CDC42
PMID: 10470034, 8107774, 9535855, 19513348, 7559638, 10975528, 11804587
Follows, from another pathway: Activation of Cdc42 (in DCC mediated attractive signaling); Activation of Rac1 (in DCC mediated attractive signaling); Activation of Rac1 by pVav1 (in CD28 dependent Vav1 pathway); Activation of Cdc42 by pVav1 (in CD28 dependent Vav1 pathway); Activation of RAC1 by the PXN:CRK complex (in PTK6 Regulates RHO GTPases, RAS GTPase and MAP kinases)
Followed by: step 4

Step 4. Autophosphorylation of PAK1,2,3
CDC42:GTP,RAC1:GTP:PAK1,PAK2,PAK3 [plasma membrane] + 2 ATP [cytosol] → p-S,T-PAK1,2,3 [cytosol] + 3 Active RAC1/CDC42 [plasma membrane] + 2 ADP [cytosol]
Enzyme or catalyst: CDC42:GTP,RAC1:GTP:PAK1,PAK2,PAK3 [plasma membrane], protein serine/threonine kinase activity (EC 2.7.11.-)
Where:
  CDC42:GTP,RAC1:GTP:PAK1,PAK2,PAK3 = any of RAC1:GTP,CDC42:GTP:PAK1, CDC42:GTP,RAC1:GTP:PAK2, CDC42:GTP,RAC1:GTP:PAK3
  p-S,T-PAK1,2,3 = any of p-S144,T423-PAK1 (Pak1), p-S141,T402-PAK2 (Pak2), p-S154,T436-PAK3 (Pak3)
  p-S144,T423-PAK1 (Pak1): with O-phospho-L-serine at 144, O-phospho-L-threonine at 423
  p-S141,T402-PAK2 (Pak2): with O-phospho-L-serine at 141, O-phospho-L-threonine at 402
  p-S154,T436-PAK3 (Pak3): with O-phospho-L-serine at 154, O-phospho-L-threonine at 436
PMID: 11278486, 11804587, 10975528, 16204230, 21098037
Followed by: step 9, step 7, step 5, step 8
Leads on, in another pathway, to: PAK1,2,3 phosphorylates MAPK6,4 (in MAPK6/MAPK4 signaling)

Step 5. FLNA binds PAK1
p-S144,T423-PAK1 (Pak1) + FLNA → p-S144,T423-PAK1:FLNA
Location: cytosol
Where:
  FLNA (as a complex) = complex of 2 FLNA
  p-S144,T423-PAK1:FLNA = complex of p-S144,T423-PAK1 (Pak1), FLNA
PMID: 12198493
Follows, from another pathway: Autophosphorylation of PAK1 (in Regulation of actin dynamics for phagocytic cup formation)
Followed by: step 6

Step 6. PAK1 phosphorylates FLNA
2 ATP + p-S144,T423-PAK1:FLNA → p-S144,T423-PAK1 (Pak1) + p-S2152-FLNA + 2 ADP
Location: cytosol
Enzyme or catalyst: p-S144,T423-PAK1:FLNA, protein serine/threonine kinase activity (active unit: p-S144,T423-PAK1 (Pak1)) (EC 2.7.11.-)
Where:
  p-S2152-FLNA = complex of 2 phospho-Flna
  phospho-Flna: with O-phospho-L-serine at 2152
PMID: 12198493

Step 7. PAK1 or PAK2 phosphorylates MYLK
2 ATP + MYLK(1-1914) (Mylk) → p-S1208,S1759-MYLK(1-1914) (Mylk) + 2 ADP
Location: cytosol
Enzyme or catalyst: p-S,T-PAK1,2, protein serine/threonine kinase activity (EC 2.7.11.-)
Where:
  p-S1208,S1759-MYLK(1-1914) (Mylk): with O-phospho-L-serine at 1208, O-phospho-L-serine at 1759
  p-S,T-PAK1,2 = any of p-S141,T402-PAK2 (Pak2), p-S144,T423-PAK1 (Pak1)
PMID: 10748018, 10092231
Follows, from another pathway: Autophosphorylation of PAK1 (in Regulation of actin dynamics for phagocytic cup formation)

Step 8. PAK1 phosphorylates LIMK1
LIMK1 + ATP → p-T508-LIMK1 (Limk1) + ADP
Location: cytosol
Enzyme or catalyst: p-S144,T423-PAK1 (Pak1), protein serine/threonine kinase activity (EC 2.7.11.-)
Where:
  p-T508-LIMK1 (Limk1): with O-phospho-L-threonine at 508
PMID: 11276226, 10559936

Step 9. PAK1 phosphorylates myosin phosphatase
ATP + Myosin phosphatase → p-T696-PPP1R12A-Myosin phosphatase + ADP
Location: cytosol
Enzyme or catalyst: p-S144,T423-PAK1 (Pak1), protein serine/threonine kinase activity (EC 2.7.11.-)
Where:
  Myosin phosphatase = complex of PPP1R12B, Ppp1r12a, PPP1CB
  p-T696-PPP1R12A-Myosin phosphatase = complex of PPP1R12B, phospho-Ppp1r12a {O-phospho-L-threonine at 696}, PPP1CB
PMID: 23161543
Follows, from another pathway: Autophosphorylation of PAK1 (in Regulation of actin dynamics for phagocytic cup formation)

Step 10. MYLK (MLCK) Active Calmodulin Binding
MYLK(1-1914) (Mylk) + CALM1:4xCa2+ → MYLK:Ca2+:CALM1
Location: cytosol
Negative regulators: p-S,T-PAK1,2
Where:
  CALM1:4xCa2+ = complex of 4 Ca2+, CALM1 (Calm3)
  MYLK:Ca2+:CALM1 = complex of MYLK(1-1914) (Mylk), CALM1:4xCa2+
PMID: 14627618, 156362
Leads on, in another pathway, to: Phosphorylation of Smooth Muscle Myosin Light Chains (in Smooth Muscle Contraction)

Genes (12): Calm3, Cdc42, Flna, Limk1, Mylk, Pak1, Pak2, Pak3, Ppp1cb, Ppp1r12a, Ppp1r12b, Rac1